One subsystem of EMBL GEMs Xanthomonas oryzae pv oryzae PXO99A, a genome-scale metabolic model of Xanthomonas oryzae pv oryzae PXO99A: 23 reactions and 19 genes.
The model file names no subsystems; reactions are grouped by the subsystem or pathway that their identifiers have in BiGG, VMH, KEGG or MetaCyc, so a group may be only a fragment of its pathway.

reaction | equation | compartment | EC | gene rule | PMID
Adenylosuccinate synthase | L-Aspartate + GTP + IMP => N6-(1,2-Dicarboxyethyl)-AMP + GDP + 2 H+ + Phosphate | cytosol | 6.3.4.4 | WP_012446024.1 | -
Adenylsuccinate lyase | N6-(1,2-Dicarboxyethyl)-AMP <=> AMP + Fumarate | cytosol | 4.3.2.2 | WP_011258759.1 | -
Adenylosuccinate lyase | (S)-2-[5-Amino-1-(5-phospho-D-ribosyl)imidazole-4-carboxamido]succinate <=> 5-Amino-1-(5-Phospho-D-ribosyl)imidazole-4-carboxamide + Fumarate | cytosol | 4.3.2.2 | WP_011258759.1 | -
Phosphoribosylaminoimidazolecarboxamide formyltransferase | 10-Formyltetrahydrofolate + 5-Amino-1-(5-Phospho-D-ribosyl)imidazole-4-carboxamide <=> 5-Formamido-1-(5-phospho-D-ribosyl)imidazole-4-carboxamide + 5,6,7,8-Tetrahydrofolate | cytosol | 2.1.2.3 | WP_012446234.1 | -
IMP cyclohydrolase | H2O + IMP <=> 5-Formamido-1-(5-phospho-D-ribosyl)imidazole-4-carboxamide | cytosol | 3.5.4.10 | WP_012446234.1 | -
Phosphoribosylglycinamide formyltransferase | 10-Formyltetrahydrofolate + N1-(5-Phospho-D-ribosyl)glycinamide <=> N2-Formyl-N1-(5-phospho-D-ribosyl)glycinamide + H+ + 5,6,7,8-Tetrahydrofolate | cytosol | 2.1.2.2 | WP_011258114.1 | -
Phosphoribosylformylglycinamidine synthase | ATP + N2-Formyl-N1-(5-phospho-D-ribosyl)glycinamide + L-Glutamine + H2O => ADP + 2-(Formamido)-N1-(5-phospho-D-ribosyl)acetamidine + L-Glutamate + H+ + Phosphate | cytosol | 6.3.5.3 | WP_011257719.1 | -
Phosphoribosylaminoimidazole synthase | ATP + 2-(Formamido)-N1-(5-phospho-D-ribosyl)acetamidine => ADP + 5-amino-1-(5-phospho-D-ribosyl)imidazole + 2 H+ + Phosphate | cytosol | 6.3.3.1 | WP_011258117.1 | -
Aspartate carbamoyltransferase | L-Aspartate + Carbamoyl phosphate => N-Carbamoyl-L-aspartate + H+ + Phosphate | cytosol | 2.1.3.2 | WP_011258227.1 | -
Dihydroorotase | (S)-Dihydroorotate + H2O <=> N-Carbamoyl-L-aspartate + H+ | cytosol | 3.5.2.3 | WP_011259290.1 | -
CTP synthase (glutamine) | ATP + L-Glutamine + H2O + UTP => ADP + CTP + L-Glutamate + 2 H+ + Phosphate | cytosol | 6.3.4.2 | WP_011259532.1 | -
Dihydoorotic acid dehydrogenase (quinone8) | (S)-Dihydroorotate + Ubiquinone-8 => Orotate + Ubiquinol-8 | cytosol | - | WP_012444965.1 | -
Orotate phosphoribosyltransferase | Orotidine 5'-phosphate + Diphosphate <=> Orotate + 5-Phospho-alpha-D-ribose 1-diphosphate | cytosol | 2.4.2.10 | WP_011257434.1 | -
Glutamine phosphoribosyldiphosphate amidotransferase | L-Glutamine + H2O + 5-Phospho-alpha-D-ribose 1-diphosphate => L-Glutamate + Diphosphate + 5-Phospho-beta-D-ribosylamine | cytosol | 2.4.2.14 | WP_011260111.1 | -
Phosphoribosylglycinamide synthase | ATP + Glycine + 5-Phospho-beta-D-ribosylamine <=> ADP + N1-(5-Phospho-D-ribosyl)glycinamide + H+ + Phosphate | cytosol | 6.3.4.13 | WP_012446235.1 | -
GAR transformylase-T | ATP + Formate + N1-(5-Phospho-D-ribosyl)glycinamide => ADP + N2-Formyl-N1-(5-phospho-D-ribosyl)glycinamide + H+ + Phosphate | cytosol | 2.1.2.- | WP_012444323.1 | -
Dihydroorotic acid (menaquinone-8) | (S)-Dihydroorotate + Menaquinone 8 => Menaquinol 8 + Orotate | cytosol | - | WP_012444965.1 | -
Dihydoorotic acid dehydrogenase  irreversible | (S)-Dihydroorotate + O2 => Hydrogen peroxide + Orotate | cytosol | 1.3.99.11 | WP_012444965.1 | -
IMP dehydrogenase | H2O + IMP + NAD+ => H+ + NADH + Xanthosine 5'-phosphate | cytosol | 1.1.1.205 | WP_011258889.1 | -
GMP synthase | ATP + Ammonium + Xanthosine 5'-phosphate => AMP + GMP + 2 H+ + Diphosphate | cytosol | 6.3.5.2 | WP_011409712.1 | -
GMP synthase | ATP + L-Glutamine + H2O + Xanthosine 5'-phosphate => AMP + L-Glutamate + GMP + 2 H+ + Diphosphate | cytosol | 6.3.5.2 | WP_011409712.1 or WP_012444991.1 | -
Orotidine-5'-phosphate decarboxylase | H+ + Orotidine 5'-phosphate => CO2 + UMP | cytosol | 4.1.1.23 | WP_011257215.1 | -
Phosphoribosylaminoimidazolesuccinocarboxamide synthase | 5-amino-1-(5-phospho-D-ribosyl)imidazole-4-carboxylate + L-Aspartate + ATP => (S)-2-[5-Amino-1-(5-phospho-D-ribosyl)imidazole-4-carboxamido]succinate + ADP + H+ + Phosphate | cytosol | 6.3.2.6 | WP_011260412.1 | -

Genes: WP_011258759.1, WP_012446024.1, WP_012446234.1, WP_011258227.1, WP_011259532.1, WP_012444965.1, WP_011259290.1, WP_011258114.1, WP_012444323.1, WP_011260111.1, WP_011409712.1, WP_012444991.1, WP_011258889.1, WP_011257215.1, WP_011257434.1, WP_012446235.1, WP_011258117.1, WP_011260412.1, WP_011257719.1

Subsystem: Purine and Pyrimidine Biosynthesis